Urea degradation in Streptomyces kanasensis

Class: Nitrogen metabolism. Proteins placed by automatic annotation (unreviewed entries).

Sub-pathway: CO(2) and NH(3) from urea (urease route)
Step 1 of 1: urease (EC 3.5.1.5). Genes: ureA (ATE80_07200, A0A100Y8A5), ureB (ATE80_07205, A0A100Y8B5), ureC (ATE80_07210, A0A100Y8C2), ureC (ATE80_12505, A0A117IVW5), ATE80_12500 (A0A117IW52)
  urea + 2 H2O + H(+) = hydrogencarbonate + 2 NH4(+) [RHEA:20557]
